Organism: Propioniferax innocua. Proteins placed by automatic annotation (unreviewed entries).

Other members. Genes: lspA (FB460_1532, A0A542ZBJ2)

Pathway: lipoprotein biosynthesis (signal peptide cleavage) (protein modification) in Propioniferax innocua.
